D-ribose degradation in Aspergillus neoniger CBS 115656

Class: Carbohydrate metabolism. Proteins placed by automatic annotation (unreviewed entries).

Sub-pathway: D-ribose 5-phosphate from beta-D-ribopyranose
Step 2 of 2: ribokinase (EC 2.7.1.15). Genes: BO87DRAFT_125944 (A0A318YAS8)
  D-ribose + ATP = D-ribose 5-phosphate + ADP + H(+) [RHEA:13697]
